# Thiamine metabolism - Teredinibacter turnerae
KEGG pathway ttu00730
Organism: Teredinibacter turnerae (Prokaryotes > Bacteria > other Gammaproteobacteria > Teredinibacter)
Projected from a reference pathway through KEGG orthologs, so not all of it need apply to this organism.
Class: Metabolism > Metabolism of cofactors and vitamins

Thiamine biosynthesis, prokaryotes, AIR (+ DXP/glycine) => TMP/TPP (module M00895, partly present):
(1) Sulfur-carrier protein => Adenylyl-[sulfur-carrier protein]. Reaction R07459. No gene is listed for this step.
(2) Adenylyl-[sulfur-carrier protein] => Thiocarboxy-[sulfur-carrier protein]. [Enzyme]-S-sulfanylcysteine + Adenylyl-[sulfur-carrier protein] + Reduced acceptor <=> AMP + Thiocarboxy-[sulfur-carrier protein] + [Enzyme]-cysteine + Acceptor (R07461, EC 2.8.1.4). Catalysed by tRNA uracil 4-sulfurtransferase: thiI (TERTU_4420).
(3) New starting compound: Glycine => Iminoglycine. Glycine + Oxygen <=> Iminoglycine + Hydrogen peroxide (R07463, EC 1.4.3.19). Catalysed by glycine oxidase: TERTU_2621.
(4) 1-Deoxy-D-xylulose 5-phosphate + Iminoglycine + Thiocarboxy-[sulfur-carrier protein] => 2-[(2R,5Z)-2-Carboxy-4-methylthiazol-5(2H)-ylidene]ethyl phosphate. 1-Deoxy-D-xylulose 5-phosphate + Iminoglycine + Thiocarboxy-[sulfur-carrier protein] <=> 2-[(2R,5Z)-2-Carboxy-4-methylthiazol-5(2H)-ylidene]ethyl phosphate + Sulfur-carrier protein + 2 H2O (R10247, EC 2.8.1.10). Catalysed by thiazole synthase: thiG (TERTU_2623).
(5) 2-[(2R,5Z)-2-Carboxy-4-methylthiazol-5(2H)-ylidene]ethyl phosphate => 2-(2-Carboxy-4-methylthiazol-5-yl)ethyl phosphate. Reaction R09977. No gene is listed for this step.
(6) New starting compound: Aminoimidazole ribotide => 4-Amino-2-methyl-5-(phosphooxymethyl)pyrimidine. Aminoimidazole ribotide + S-Adenosyl-L-methionine <=> 4-Amino-2-methyl-5-(phosphooxymethyl)pyrimidine + 5'-Deoxyadenosine + L-Methionine + Formate + CO (R03472, EC 4.1.99.17). Catalysed by phosphomethylpyrimidine synthase: thiC (TERTU_3924).
(7) 4-Amino-2-methyl-5-(phosphooxymethyl)pyrimidine => 4-Amino-5-hydroxymethyl-2-methylpyrimidine diphosphate. ATP + 4-Amino-2-methyl-5-(phosphooxymethyl)pyrimidine <=> ADP + 4-Amino-5-hydroxymethyl-2-methylpyrimidine diphosphate (R04509, EC 2.7.4.7). Catalysed by hydroxymethylpyrimidine/phosphomethylpyrimidine kinase: thiD (TERTU_3925), TERTU_3067.
(8) 4-Amino-5-hydroxymethyl-2-methylpyrimidine diphosphate + 2-(2-Carboxy-4-methylthiazol-5-yl)ethyl phosphate => Thiamin monophosphate. 4-Amino-5-hydroxymethyl-2-methylpyrimidine diphosphate + 2-(2-Carboxy-4-methylthiazol-5-yl)ethyl phosphate <=> Thiamin monophosphate + Diphosphate + CO2 (R10712, EC 2.5.1.3). Catalysed by thiamine-phosphate pyrophosphorylase: thiE (TERTU_3068).
(9) Thiamin monophosphate => Thiamin diphosphate. ATP + Thiamin monophosphate <=> ADP + Thiamin diphosphate (R00617, EC 2.7.4.16). Catalysed by thiamine-monophosphate kinase: thiL (TERTU_3699).

Thiamine salvage pathway, HMP/HET => TMP (module M00899, partly present):
(1) 5-(2-Hydroxyethyl)-4-methylthiazole => 4-Methyl-5-(2-phosphooxyethyl)thiazole. Reaction R04448. No gene is listed for this step.
(2) New starting compound: 4-Amino-5-hydroxymethyl-2-methylpyrimidine => 4-Amino-2-methyl-5-(phosphooxymethyl)pyrimidine. ATP + 4-Amino-5-hydroxymethyl-2-methylpyrimidine <=> ADP + 4-Amino-2-methyl-5-(phosphooxymethyl)pyrimidine (R03471, EC 2.7.1.49). Catalysed by hydroxymethylpyrimidine/phosphomethylpyrimidine kinase: thiD, TERTU_3067.
(3) 4-Amino-2-methyl-5-(phosphooxymethyl)pyrimidine => 4-Amino-5-hydroxymethyl-2-methylpyrimidine diphosphate. Reaction R04509 (thiD, TERTU_3067), as in step 7 of module M00895.
(4) 4-Amino-5-hydroxymethyl-2-methylpyrimidine diphosphate + 4-Methyl-5-(2-phosphooxyethyl)thiazole => Thiamin monophosphate. 4-Amino-5-hydroxymethyl-2-methylpyrimidine diphosphate + 4-Methyl-5-(2-phosphooxyethyl)thiazole <=> Diphosphate + Thiamin monophosphate (R03223, EC 2.5.1.3). Catalysed by thiamine-phosphate pyrophosphorylase: thiE.

Further reactions:
Thiamin monophosphate => Thiamine. Thiamin monophosphate + H2O <=> Thiamine + Orthophosphate (R02135, EC 3.1.3.1, 3.1.3.100). Catalysed by alkaline phosphatase: TERTU_0659; ribosome biogenesis GTPase / thiamine phosphate phosphatase: rsgA (TERTU_3569), TERTU_2565.
Thiamin diphosphate => Thiamin monophosphate. Thiamin diphosphate + H2O <=> Thiamin monophosphate + Orthophosphate (R00615, EC 3.6.1.-). Catalysed by ribosome biogenesis GTPase / thiamine phosphate phosphatase: rsgA, TERTU_2565.
Thiamin diphosphate => Thiamin triphosphate. Thiamin diphosphate + ADP <=> Thiamin triphosphate + AMP (R11319, EC 2.7.4.3). Catalysed by adenylate kinase: TERTU_1196.
D-Glyceraldehyde 3-phosphate + Pyruvate => 1-Deoxy-D-xylulose 5-phosphate. Pyruvate + D-Glyceraldehyde 3-phosphate <=> 1-Deoxy-D-xylulose 5-phosphate + CO2 (R05636, EC 2.2.1.7). Catalysed by 1-deoxy-D-xylulose-5-phosphate synthase: pdxS (TERTU_0564).
[Enzyme]-cysteine + L-Cysteine => [Enzyme]-S-sulfanylcysteine. [Enzyme]-cysteine + L-Cysteine <=> [Enzyme]-S-sulfanylcysteine + L-Alanine (R07460, EC 2.8.1.7). Catalysed by cysteine desulfurase: iscS (TERTU_2648), nifS (TERTU_1589).
